Organism: Danio rerio

Receptors in cell-cell communication lists:
- icam3: listed by ConnectomeDB2025; inferred from the human pair; PMID 10721994, 11257134

Ligand: zgc:174904